MapMan bin: Secondary metabolism > terpenoids
Species: Anthoceros agrestis
Database: MapMan bin assignment (PLAZA 5.0)
Identifier: 9.1
Parent bin: Secondary metabolism
Child terms with annotated genes: Secondary metabolism > terpenoids > mevalonate pathway (9); Secondary metabolism > terpenoids > methylerythritol phosphate (MEP) pathway (9); Secondary metabolism > terpenoids > isoprenyl diphosphate biosynthesis (2); Secondary metabolism > terpenoids > terpene biosynthesis (9); Secondary metabolism > terpenoids > cycloartenol biosynthesis (3); Secondary metabolism > terpenoids > carotenoid biosynthesis (20)

Secondary metabolism > terpenoids > mevalonate pathway (9):
AagrBONN_evm.TU.Sc2ySwM_368.2263 AagrBONN_evm.TU.Sc2ySwM_362.1326 AagrBONN_evm.TU.Sc2ySwM_368.2260 AagrBONN_evm.TU.Sc2ySwM_344.3622 AagrBONN_evm.TU.Sc2ySwM_368.333 AagrBONN_evm.TU.Sc2ySwM_344.2632 AagrBONN_evm.TU.Sc2ySwM_344.2844 AagrBONN_evm.TU.Sc2ySwM_117.4083 AagrBONN_evm.TU.Sc2ySwM_117.3316

Secondary metabolism > terpenoids > methylerythritol phosphate (MEP) pathway (9):
AagrBONN_evm.TU.Sc2ySwM_344.2188 AagrBONN_evm.TU.Sc2ySwM_228.1076 AagrBONN_evm.TU.Sc2ySwM_228.1199 AagrBONN_evm.TU.Sc2ySwM_117.2438 AagrBONN_evm.TU.Sc2ySwM_362.419 AagrBONN_evm.TU.Sc2ySwM_228.3849 AagrBONN_evm.TU.Sc2ySwM_228.1483 AagrBONN_evm.TU.Sc2ySwM_117.2437 AagrBONN_evm.TU.Sc2ySwM_362.430

Secondary metabolism > terpenoids > isoprenyl diphosphate biosynthesis (2):
AagrBONN_evm.TU.Sc2ySwM_344.4321 AagrBONN_evm.TU.Sc2ySwM_362.2320

Secondary metabolism > terpenoids > terpene biosynthesis (9):
- AagrBONN_evm.TU.Sc2ySwM_117.2321
- AagrBONN_evm.TU.Sc2ySwM_344.4473
- AagrBONN_evm.TU.Sc2ySwM_117.2327
- AagrBONN_evm.TU.Sc2ySwM_362.1078
- AagrBONN_evm.TU.Sc2ySwM_362.2847
- AagrBONN_evm.TU.Sc2ySwM_344.2410__2411
- AagrBONN_evm.TU.Sc2ySwM_228.2378
- AagrBONN_evm.TU.Sc2ySwM_362.2007
- AagrBONN_evm.TU.Sc2ySwM_117.3484

Secondary metabolism > terpenoids > cycloartenol biosynthesis (3):
AagrBONN_evm.TU.Sc2ySwM_117.1496, AagrBONN_evm.TU.Sc2ySwM_228.4157, AagrBONN_evm.TU.Sc2ySwM_344.4473

Secondary metabolism > terpenoids > carotenoid biosynthesis (20):
AagrBONN_evm.TU.Sc2ySwM_117.1284, AagrBONN_evm.TU.Sc2ySwM_117.1612, AagrBONN_evm.TU.Sc2ySwM_117.1975, AagrBONN_evm.TU.Sc2ySwM_117.2586, AagrBONN_evm.TU.Sc2ySwM_117.2648, AagrBONN_evm.TU.Sc2ySwM_117.346, AagrBONN_evm.TU.Sc2ySwM_117.3901, AagrBONN_evm.TU.Sc2ySwM_117.4084, AagrBONN_evm.TU.Sc2ySwM_228.1660, AagrBONN_evm.TU.Sc2ySwM_228.2148, AagrBONN_evm.TU.Sc2ySwM_344.1384, AagrBONN_evm.TU.Sc2ySwM_344.2269, AagrBONN_evm.TU.Sc2ySwM_344.3717, AagrBONN_evm.TU.Sc2ySwM_344.3718, AagrBONN_evm.TU.Sc2ySwM_344.3719, AagrBONN_evm.TU.Sc2ySwM_362.1317, AagrBONN_evm.TU.Sc2ySwM_362.1343, AagrBONN_evm.TU.Sc2ySwM_362.960, AagrBONN_evm.TU.Sc2ySwM_368.1764, AagrBONN_evm.TU.Sc2ySwM_368.2776
